Urate degradation in Cellulosimicrobium funkei

Class: Purine metabolism. Proteins placed by automatic annotation (unreviewed entries).

Sub-pathway: (S)-allantoin from urate
Step 1 of 3: factor independent urate hydroxylase (EC 1.7.3.3). Genes: FB00_08765 (A0A0H2L4D4), pucL (E1O70_10760, A0A4Y8R0W1)
  urate + O2 + H2O = 5-hydroxyisourate + H2O2 [RHEA:21368]
